# Acarbose and validamycin biosynthesis - Nocardia terpenica
KEGG pathway ntp00525
Organism: Nocardia terpenica (Prokaryotes > Bacteria > Actinomycetota > Nocardia)
Projected from a reference pathway through KEGG orthologs, so not all of it need apply to this organism.
Class: Metabolism > Biosynthesis of other secondary metabolites

[Reactions]
  D-Glucose 1-phosphate => dTDP-glucose. dTTP + D-Glucose 1-phosphate <=> Diphosphate + dTDP-glucose (R02328, EC 2.7.7.24). Catalysed by glucose-1-phosphate thymidylyltransferase: rfbA (CRH09_00925), rfbA (CRH09_08250).
  dTDP-glucose => dTDP-4-oxo-6-deoxy-D-glucose. dTDP-glucose <=> dTDP-4-oxo-6-deoxy-D-glucose + H2O (R06513, EC 4.2.1.46). Catalysed by dTDP-glucose 4,6-dehydratase: rfbB (CRH09_00945), rfbB (CRH09_20440).

[Compounds on the reference map, across all species]
D-Glucose 1-phosphate; dTDP-glucose; dTDP-4-amino-4,6-dideoxy-D-glucose; Acarbose; dTDP-4-oxo-6-deoxy-D-glucose; Validamycin A; 2-epi-5-epi-Valiolone; 2-epi-5-epi-Valiolone 7-phosphate; 5-epi-Valiolone 7-phosphate; 5-epi-Valiolone; 2-Keto-5-epi-valiolone; Valienone; Valienone 7-phosphate; Salbostatin; Cetoniacytone A; Validoxylamine A; alpha-D-Sedoheptulopyranose 7-phosphate; Acarbose 7IV-phosphate; 5-epi-Valiolol 7-phosphate; 1-epi-Valienol 7-phosphate; 1,7-Diphospho-1-epi-valienol; NDP-1-epi-valienol 7-phosphate; dTDP-acarviose-7-phosphate; 1-epi-Valienol 1-phosphate; NDP-1-epi-valienol; Salbostatin 6'-phosphate; Validamine 7-phosphate; Validone 7-phosphate; Validoxylamine A 7'-phosphate; 2-Amino-5-epi-valiolone; 2-Aminovalienone; Cetoniacytone B; Validamycin B; Valienol 1-phosphate; GDP-valienol; Valienol 7-phosphate

[Related pathways]
  Pentose phosphate pathway; Amino sugar and nucleotide sugar metabolism
